Signal transducer and activator of transcription 1-alpha/beta (Signal transducer and activator of transcription 3, STAT3, UniProt P61635)

Organism: Bos taurus

Regulation:
Tyrosine-protein kinase JAK1 activates (+) Signal transducer and activator of transcription 1-alpha/beta

Function:
Signal transducer and transcription activator that mediates cellular responses to interleukins, KITLG/SCF, LEP and other growth factors. Once activated, recruits coactivators, such as NCOA1 or MED1, to the promoter region of the target gene. May mediate cellular responses to activated FGFR1, FGFR2, FGFR3 and FGFR4. Binds to the interleukin-6 (IL-6)-responsive elements identified in the promoters of various acute-phase protein genes. Activated by IL31 through IL31RA. Acts as a regulator of inflammatory response by regulating differentiation of naive CD4(+) T-cells into T-helper Th17 or regulatory T-cells (Treg): deacetylation and oxidation of lysine residues by LOXL3, leads to disrupt STAT3 dimerization and inhibit its transcription activity. Involved in cell cycle regulation by inducing the expression of key genes for the progression from G1 to S phase, such as CCND1 (By similarity). Mediates the effects of LEP on melanocortin production, body energy homeostasis and lactation (By similarity). May play an apoptotic role by transctivating BIRC5 expression under LEP activation. Cytoplasmic STAT3 represses macroautophagy by inhibiting EIF2AK2/PKR activity (By similarity). Plays a crucial role in basal beta cell functions, such as regulation of insulin secretion (By similarity).